EMBL GEMs Vibrio tritonius JCM 16456: Oxidative Phosphorylation
Organism: Vibrio tritonius JCM 16456
32 reactions and 48 genes.
The model file names no subsystems; reactions are grouped by the subsystem or pathway that their identifiers have in BiGG, VMH, KEGG or MetaCyc, so a group may be only a fragment of its pathway.

reaction | equation | compartment | EC | gene rule | PMID
ATPS4rpp: ATP synthase (four protons for one ATP) (periplasm) | ADP [cytosol] + Phosphate [cytosol] + 4 H+ [periplasm] → ATP [cytosol] + 3 H+ [cytosol] + H2O [cytosol] | several | 3.6.3.14 | (WP_068715794.1 and WP_068715796.1 and WP_068715798.1 and WP_068715800.1 and WP_068715802.1 and WP_068715804.1 and WP_068715806.1 and WP_068717287.1) or (WP_068715794.1 and WP_068715796.1 and WP_068715798.1 and WP_068715800.1 and WP_068715802.1 and WP_068715804.1 and WP_068715806.1 and WP_068715808.1 and WP_068717287.1) | -
CYTBD: Cytochrome oxidase bd (ubiquinol-8: 2 protons) | 2 H+ [cytosol] + 0.5 O2 [cytosol] + Ubiquinol-8 [cytosol] → H2O [cytosol] + Ubiquinone-8 [cytosol] + 2 H+ [extracellular space] | several | - | WP_068714085.1 and WP_068714086.1 | -
CYTBDpp: Cytochrome oxidase bd (ubiquinol-8: 2 protons) (periplasm) | 2 H+ [cytosol] + 0.5 O2 [cytosol] + Ubiquinol-8 [cytosol] → H2O [cytosol] + Ubiquinone-8 [cytosol] + 2 H+ [periplasm] | several | - | (WP_068714085.1 and WP_068714086.1) or (WP_068716290.1 and WP_068716291.1) | -
CYTBO3: Cytochrome oxidase bo3 (ubiquinol-8: 2.5 protons) | 2.5 H+ [cytosol] + 0.5 O2 [cytosol] + Ubiquinol-8 [cytosol] → H2O [cytosol] + Ubiquinone-8 [cytosol] + 2.5 H+ [extracellular space] | several | - | WP_068716135.1 and WP_068716137.1 and WP_068716139.1 and WP_082712332.1 | -
CYTBO3_4pp: Cytochrome oxidase bo3 (ubiquinol-8: 4 protons) (periplasm) | 4 H+ [cytosol] + 0.5 O2 [cytosol] + Ubiquinol-8 [cytosol] → H2O [cytosol] + Ubiquinone-8 [cytosol] + 4 H+ [periplasm] | several | - | WP_068716135.1 and WP_068716137.1 and WP_068716139.1 and WP_082712332.1 | -
FDH2: Formate dehydrogenase (quinone-8: 2 protons) | Formate [cytosol] + 3 H+ [cytosol] + Ubiquinone-8 [cytosol] → CO2 [cytosol] + Ubiquinol-8 [cytosol] + 2 H+ [extracellular space] | several | 1.2.2.1 | WP_068712008.1 | -
G3PD5: Glycerol-3-phosphate dehydrogenase (ubiquinone-8) | Glycerol 3-phosphate + Ubiquinone-8 → Dihydroxyacetone phosphate + Ubiquinol-8 | cytosol | - | WP_068717819.1 or (WP_068718190.1 and WP_068718192.1) or (WP_068718189.1 and WP_068718190.1 and WP_068718192.1) | -
NADH5: NADH dehydrogenase (ubiquinone-8 ) | H+ + Nicotinamide adenine dinucleotide - reduced + Ubiquinone-8 → Nicotinamide adenine dinucleotide + Ubiquinol-8 | cytosol | - | WP_068714122.1 | -
NADPHQR2: NADPH Quinone Reductase (Ubiquinone-8) | H+ + Nicotinamide adenine dinucleotide phosphate - reduced + Ubiquinone-8 → Nicotinamide adenine dinucleotide phosphate + Ubiquinol-8 | cytosol | - | WP_068712078.1 | -
NADTRHD: NAD transhydrogenase | Nicotinamide adenine dinucleotide + Nicotinamide adenine dinucleotide phosphate - reduced → Nicotinamide adenine dinucleotide - reduced + Nicotinamide adenine dinucleotide phosphate | cytosol | 1.6.1.3 | WP_068715604.1 or (WP_068717635.1 and WP_068717636.1) | -
NO3R1: Nitrate reductase (Ubiquinol-8) | 2 H+ [cytosol] + Nitrate [cytosol] + Ubiquinol-8 [cytosol] → H2O [cytosol] + Nitrite [cytosol] + Ubiquinone-8 [cytosol] + 2 H+ [extracellular space] | several | - | WP_068716304.1 and WP_068716306.1 and WP_068716307.1 and WP_068716308.1 | -
NTRIR2x: Nitrite Reductase (NADH) | 5 H+ + 3 Nicotinamide adenine dinucleotide - reduced + Nitrite → 2 H2O + 3 Nicotinamide adenine dinucleotide + Ammonium | cytosol | 1.7.1.4 | (WP_068716299.1 and WP_068716301.1) or (WP_068716301.1 and WP_068716560.1) | -
NO3R1pp: Nitrate reductase (Ubiquinol-8) (periplasm) | 2 H+ [cytosol] + Nitrate [cytosol] + Ubiquinol-8 [cytosol] → H2O [cytosol] + Nitrite [cytosol] + Ubiquinone-8 [cytosol] + 2 H+ [periplasm] | several | - | WP_068716304.1 and WP_068716306.1 and WP_068716307.1 and WP_068716308.1 | -
POX: Pyruvate oxidase | H2O + Pyruvate + Ubiquinone-8 → Acetate + CO2 + Ubiquinol-8 | cytosol | - | WP_068718870.1 | -
QRr | H+ + Nicotinamide adenine dinucleotide phosphate - reduced + Ubiquinone → Nicotinamide adenine dinucleotide phosphate + Ubiquinol | cytosol | - | WP_068717757.1 | -
SUCD4: Succinate dehyrdogenase | Flavin adenine dinucleotide reduced + Ubiquinone-8 → Flavin adenine dinucleotide oxidized + Ubiquinol-8 | cytosol | - | WP_068712645.1 and WP_068712647.1 and WP_068712649.1 and WP_068712651.1 | -
THD2: NAD(P) transhydrogenase | Nicotinamide adenine dinucleotide - reduced [cytosol] + Nicotinamide adenine dinucleotide phosphate [cytosol] + 2 H+ [extracellular space] → 2 H+ [cytosol] + Nicotinamide adenine dinucleotide [cytosol] + Nicotinamide adenine dinucleotide phosphate - reduced [cytosol] | several | 1.6.1.1 | WP_068717635.1 and WP_068717636.1 | -
THD2pp: NAD(P) transhydrogenase (periplasm) | Nicotinamide adenine dinucleotide - reduced [cytosol] + Nicotinamide adenine dinucleotide phosphate [cytosol] + 2 H+ [periplasm] → 2 H+ [cytosol] + Nicotinamide adenine dinucleotide [cytosol] + Nicotinamide adenine dinucleotide phosphate - reduced [cytosol] | several | 1.6.1.1 | WP_068717635.1 and WP_068717636.1 | -
TRDR: Thioredoxin reductase (NADPH) | H+ + Nicotinamide adenine dinucleotide phosphate - reduced + Oxidized thioredoxin → Nicotinamide adenine dinucleotide phosphate + Reduced thioredoxin | cytosol | 1.8.1.9 | WP_068714009.1 or WP_068718196.1 or (WP_068711671.1 and WP_068714009.1) or (WP_068714009.1 and WP_068718196.1) | -
CYTBD2pp: Cytochrome oxidase bd (menaquinol-8: 2 protons) (periplasm) | 2 H+ [cytosol] + Menaquinol 8 [cytosol] + 0.5 O2 [cytosol] → H2O [cytosol] + Menaquinone 8 [cytosol] + 2 H+ [periplasm] | several | - | WP_068714085.1 and WP_068714086.1 | -
G3PD6: Glycerol-3-phosphate dehydrogenase (menaquinone-8) | Glycerol 3-phosphate + Menaquinone 8 → Dihydroxyacetone phosphate + Menaquinol 8 | cytosol | - | (WP_068718190.1 and WP_068718192.1) or (WP_068718189.1 and WP_068718190.1 and WP_068718192.1) | -
NO3R2: Nitrate reductase (Menaquinol-8) | 2 H+ [cytosol] + Menaquinol 8 [cytosol] + Nitrate [cytosol] → H2O [cytosol] + Menaquinone 8 [cytosol] + Nitrite [cytosol] + 2 H+ [extracellular space] | several | - | WP_068716304.1 and WP_068716306.1 and WP_068716307.1 and WP_068716308.1 | -
NADH10: NADH dehydrogenase (menaquinone-8 & 0 protons) | H+ + Menaquinone 8 + Nicotinamide adenine dinucleotide - reduced → Menaquinol 8 + Nicotinamide adenine dinucleotide | cytosol | - | WP_068712520.1 or WP_068714122.1 | -
NO3R2pp: Nitrate reductase (Menaquinol-8) (periplasm) | 2 H+ [cytosol] + Menaquinol 8 [cytosol] + Nitrate [cytosol] → H2O [cytosol] + Menaquinone 8 [cytosol] + Nitrite [cytosol] + 2 H+ [periplasm] | several | - | WP_068716304.1 and WP_068716306.1 and WP_068716307.1 and WP_068716308.1 | -
NADPHQR3: NADPH Quinone Reductase (Menaquinone-8) | H+ + Menaquinone 8 + Nicotinamide adenine dinucleotide phosphate - reduced → Menaquinol 8 + Nicotinamide adenine dinucleotide phosphate | cytosol | - | WP_068712520.1 | -
TETDHpp1: Tetrathionate Dehydrogenase menaquinone 8  periplasm | Menaquinol 8 [cytosol] + Tetrathionate [periplasm] → Menaquinone 8 [cytosol] + 2 H+ [periplasm] + 2 Thiosulfate [periplasm] | several | - | - | -
DMSOR2pp: Dimethyl sulfoxide reductase (Demethylmenaquinol 8) (periplasm) | 2-Demethylmenaquinol 8 [cytosol] + Dimethyl sulfoxide [periplasm] → 2-Demethylmenaquinone 8 [cytosol] + Dimethyl sulfide [periplasm] + H2O [periplasm] | several | - | - | -
G3PD7: Glycerol-3-phosphate dehydrogenase (demethylmenaquinone-8) | 2-Demethylmenaquinone 8 + Glycerol 3-phosphate → 2-Demethylmenaquinol 8 + Dihydroxyacetone phosphate | cytosol | 1.1.99.5 | (WP_068718190.1 and WP_068718192.1) or (WP_068718189.1 and WP_068718190.1 and WP_068718192.1) | -
TMAOR2pp: Trimethylamine N-oxide reductase (demethylmenaquinol 8) (periplasm) | 2-Demethylmenaquinol 8 [cytosol] + H+ [periplasm] + Trimethylamine N-oxide [periplasm] → 2-Demethylmenaquinone 8 [cytosol] + H2O [periplasm] + Trimethylamine [periplasm] | several | - | - | -
NADH9: NADH dehydrogenase (demethylmenaquinone-8 & 0 protons) | 2-Demethylmenaquinone 8 + H+ + Nicotinamide adenine dinucleotide - reduced → 2-Demethylmenaquinol 8 + Nicotinamide adenine dinucleotide | cytosol | - | WP_068714122.1 | -
FRD7: Fumarate reductase | Fumarate + Ubiquinol-8 → Ubiquinone-8 + Succinate | cytosol | - | WP_068715421.1 and WP_068715423.1 and WP_068715425.1 and WP_068715427.1 | -
SUCDi: Succinate dehydrogenase (irreversible) | Ubiquinone-8 + Succinate → Fumarate + Ubiquinol-8 | cytosol | - | WP_068712645.1 and WP_068712647.1 and WP_068712649.1 and WP_068712651.1 | -

Genes: WP_068715794.1, WP_068715796.1, WP_068715798.1, WP_068715800.1, WP_068715802.1, WP_068715804.1, WP_068715806.1, WP_068717287.1, WP_068715808.1, WP_068714085.1, WP_068714086.1, WP_068716290.1, WP_068716291.1, WP_068716135.1, WP_068716137.1, WP_068716139.1, WP_082712332.1, WP_068712008.1, WP_068715421.1, WP_068715423.1, WP_068715425.1, WP_068715427.1, WP_068717819.1, WP_068718190.1, WP_068718192.1, WP_068718189.1, WP_068712520.1, WP_068714122.1, WP_068712078.1, WP_068715604.1, WP_068717635.1, WP_068717636.1, WP_068716304.1, WP_068716306.1, WP_068716307.1, WP_068716308.1, WP_068716299.1, WP_068716301.1, WP_068716560.1, WP_068718870.1, WP_068717757.1, WP_068712645.1, WP_068712647.1, WP_068712649.1, WP_068712651.1, WP_068714009.1, WP_068718196.1, WP_068711671.1